# Xylene degradation - Mycobacterium vicinigordonae
KEGG pathway mgor00622
Organism: Mycobacterium vicinigordonae (Prokaryotes > Bacteria > Actinomycetota > Mycobacterium)
Genes are placed on KEGG's reference pathway by orthology. The organism may not use every step.
Class: Metabolism > Xenobiotics biodegradation and metabolism

Reactions:
- 2-Hydroxy-2,4-pentadienoate => 4-Hydroxy-2-oxopentanoate. 2-Hydroxy-2,4-pentadienoate + H2O <=> 4-Hydroxy-2-oxopentanoate (R02601, EC 4.2.1.80). Catalysed by 2-keto-4-pentenoate hydratase: H0P51_00390, H0P51_02515, H0P51_25610.
- 4-Hydroxy-2-oxopentanoate => Pyruvate + Acetaldehyde. Acetaldehyde + Pyruvate <=> 4-Hydroxy-2-oxopentanoate (R00750, EC 4.1.3.39). Catalysed by 4-hydroxy 2-oxovalerate aldolase: dmpG (H0P51_01125), dmpG (H0P51_02525), dmpG (H0P51_25600).
- Acetaldehyde <=> Acetyl-CoA. Acetaldehyde + CoA + NAD+ <=> Acetyl-CoA + NADH + H+ (R00228, EC 1.2.1.10). Catalysed by acetaldehyde dehydrogenase: H0P51_01130, H0P51_02520, H0P51_25605.
- 2-Hydroxy-5-methyl-cis,cis-muconic semialdehyde => 2-Hydroxy-cis-hex-2,4-dienoate. 2-Hydroxy-5-methyl-cis,cis-muconic semialdehyde + H2O <=> Formate + 2-Hydroxy-cis-hex-2,4-dienoate (R05865, EC 3.7.1.9). Catalysed by 2-hydroxymuconate-semialdehyde hydrolase: H0P51_00410.
